Triacylglycerol biosynthesis in Marisediminitalea aggregata

Class: Glycerolipid metabolism. Proteins placed by automatic annotation (unreviewed entries).

Member: diacylglycerol O-acyltransferase (EC 2.3.1.20). Genes: SAMN05216361_2197 (A0A1M5JPD5)
  an acyl-CoA + a 1,2-diacyl-sn-glycerol = a triacyl-sn-glycerol + CoA [RHEA:10868]
